DTTP biosynthesis in Sporocytophaga myxococcoides

Class: Pyrimidine metabolism. Proteins placed by automatic annotation (unreviewed entries).

Member: thymidylate synthase (EC 2.1.1.45). Genes: thyA (MYP_4701, A0A098LKF1)
  dUMP + (6R)-5,10-methylene-5,6,7,8-tetrahydrofolate = 7,8-dihydrofolate + dTMP [RHEA:12104]
